One subsystem of EMBL GEMs Mannheimia succiniciproducens MBEL55E, a genome-scale metabolic model of Mannheimia succiniciproducens MBEL55E: 11 reactions and 11 genes.
The model file names no subsystems; reactions are grouped by the subsystem or pathway that their identifiers have in BiGG, VMH, KEGG or MetaCyc, so a group may be only a fragment of its pathway.

- Allantoate + H2O <-> (-)-Ureidoglycolate + Urea in the cytosol. Allantoate amidinohydrolase  reversible (EC 3.5.3.4), encoded by WP_011200727.1.
- ATP + Alpha-D-Ribose 5-phosphate <-> AMP + H+ + 5-Phospho-alpha-D-ribose 1-diphosphate in the cytosol. Phosphoribosylpyrophosphate synthetase (EC 2.7.6.1), encoded by WP_011200709.1.
- ATP + 5-Phospho-alpha-D-ribose 1-diphosphate -> Diphosphate + 1-(5-Phosphoribosyl)-ATP in the cytosol. ATP phosphoribosyltransferase (EC 2.4.2.17), encoded by WP_011201053.1.
- H2O + 1-(5-Phosphoribosyl)-ATP -> H+ + Diphosphate + 1-(5-Phosphoribosyl)-AMP in the cytosol. Phosphoribosyl-ATP pyrophosphatase (EC 3.6.1.31), encoded by WP_011201041.1.
- H2O + 1-(5-Phosphoribosyl)-AMP -> 1-(5-Phosphoribosyl)-5-[(5-phosphoribosylamino)methylideneamino]imidazole-4-carboxamide in the cytosol. Phosphoribosyl-AMP cyclohydrolase (EC 3.5.4.19), encoded by WP_011201041.1.
- 1-(5-Phosphoribosyl)-5-[(5-phosphoribosylamino)methylideneamino]imidazole-4-carboxamide <-> 5-[(5-phospho-1-deoxyribulos-1-ylamino)methylideneamino]-1-(5-phosphoribosyl)imidazole-4-carboxamide in the cytosol. 1-(5-phosphoribosyl)-5-[(5-phosphoribosylamino)methylideneamino)imidazole-4-carboxamide isomerase (EC 5.3.1.16), encoded by WP_011201043.1 or WP_041639553.1.
- L-Glutamine + 5-[(5-phospho-1-deoxyribulos-1-ylamino)methylideneamino]-1-(5-phosphoribosyl)imidazole-4-carboxamide -> 5-Amino-1-(5-Phospho-D-ribosyl)imidazole-4-carboxamide + D-erythro-1-(Imidazol-4-yl)glycerol 3-phosphate + L-Glutamate + H+ in the cytosol. Imidazole-glycerol-3-phosphate synthase (EC 4.1.3.-), encoded by WP_011201042.1 and WP_011201045.1.
- D-erythro-1-(Imidazol-4-yl)glycerol 3-phosphate -> H2O + 3-(Imidazol-4-yl)-2-oxopropyl phosphate in the cytosol. Imidazoleglycerol-phosphate dehydratase (EC 4.2.1.19), encoded by WP_011201050.1.
- L-Glutamate + 3-(Imidazol-4-yl)-2-oxopropyl phosphate -> 2-Oxoglutarate + L-Histidinol phosphate in the cytosol. Histidinol-phosphate transaminase (EC 2.6.1.9), encoded by WP_011201051.1.
- H2O + L-Histidinol phosphate -> L-Histidinol + Phosphate in the cytosol. Histidinol-phosphatase (EC 3.1.3.15), encoded by WP_011201050.1.
- H2O + L-Histidinol + 2 NAD+ -> 3 H+ + L-Histidine + 2 NADH in the cytosol. Histidinol dehydrogenase (EC 1.1.1.23), encoded by WP_011201052.1.

Subsystem: Histidine metabolism